L-histidine biosynthesis in Falsigemmobacter faecalis

Class: Amino-acid biosynthesis. Proteins placed by automatic annotation (unreviewed entries).

Sub-pathway: L-histidine from 5-phospho-alpha-D-ribose 1-diphosphate
Step 1 of 9: ATP phosphoribosyltransferase (EC 2.4.2.17). Genes: EG244_17950 (A0A3P3D7W3)
  1-(5-phospho-beta-D-ribosyl)-ATP + diphosphate = 5-phospho-alpha-D-ribose 1-diphosphate + ATP [RHEA:18473]
Step 2 of 9: phosphoribosyl-ATP diphosphatase (EC 3.6.1.31). Genes: hisE (EG244_12400, A0A3P3DGU0)
  1-(5-phospho-beta-D-ribosyl)-ATP + H2O = 1-(5-phospho-beta-D-ribosyl)-5'-AMP + diphosphate + H(+) [RHEA:22828]
Step 3 of 9: phosphoribosyl-AMP cyclohydrolase (EC 3.5.4.19); phosphoribosyl-ATP diphosphatase (EC 3.6.1.31). Genes: hisI (EG244_03850, A0A3P3DUB5)
  1-(5-phospho-beta-D-ribosyl)-5'-AMP + H2O = 1-(5-phospho-beta-D-ribosyl)-5-[(5-phospho-beta-D-ribosylamino)methylideneamino]imidazole-4-carboxamide [RHEA:20049]
  1-(5-phospho-beta-D-ribosyl)-ATP + H2O = 1-(5-phospho-beta-D-ribosyl)-5'-AMP + diphosphate + H(+) [RHEA:22828]
Step 4 of 9: 1-(5-phosphoribosyl)-5-[(5-phosphoribosylamino)methylideneamino]imidazole-4-carboxamide isomerase (EC 5.3.1.16). Genes: hisA (EG244_06395, A0A3P3DQF0)
  1-(5-phospho-beta-D-ribosyl)-5-[(5-phospho-beta-D-ribosylamino)methylideneamino]imidazole-4-carboxamide = 5-[(5-phospho-1-deoxy-D-ribulos-1-ylimino)methylamino]-1-(5-phospho-beta-D-ribosyl)imidazole-4-carboxamide [RHEA:15469]
Step 5 of 9: imidazole glycerol-phosphate synthase (EC 4.3.2.10). Genes: hisF (EG244_12395, A0A3P3DGT9)
  5-[(5-phospho-1-deoxy-D-ribulos-1-ylimino)methylamino]-1-(5-phospho-beta-D-ribosyl)imidazole-4-carboxamide + L-glutamine = D-erythro-1-(imidazol-4-yl)glycerol 3-phosphate + 5-amino-1-(5-phospho-beta-D-ribosyl)imidazole-4-carboxamide + L-glutamate + H(+) [RHEA:24793]
Step 5 of 9: imidazole glycerol-phosphate synthase (EC 4.3.2.10); glutaminase (EC 3.5.1.2). Genes: hisH (EG244_06385, A0A3P3DQ57)
  5-[(5-phospho-1-deoxy-D-ribulos-1-ylimino)methylamino]-1-(5-phospho-beta-D-ribosyl)imidazole-4-carboxamide + L-glutamine = D-erythro-1-(imidazol-4-yl)glycerol 3-phosphate + 5-amino-1-(5-phospho-beta-D-ribosyl)imidazole-4-carboxamide + L-glutamate + H(+) [RHEA:24793]
  L-glutamine + H2O = L-glutamate + NH4(+) [RHEA:15889]
Step 6 of 9: imidazoleglycerol-phosphate dehydratase (EC 4.2.1.19). Genes: hisB (EG244_06380, A0A3P3DUI2)
  D-erythro-1-(imidazol-4-yl)glycerol 3-phosphate = 3-(imidazol-4-yl)-2-oxopropyl phosphate + H2O [RHEA:11040]
Step 7 of 9: histidinol-phosphate transaminase (EC 2.6.1.9). Genes: hisC (EG244_09555, A0A3P3DKF6), hisC (EG244_02985, A0A3P3DWY9)
  L-histidinol phosphate + 2-oxoglutarate = 3-(imidazol-4-yl)-2-oxopropyl phosphate + L-glutamate [RHEA:23744]
Step 8 of 9: histidinol-phosphatase (EC 3.1.3.15). Genes: hisN (EG244_13180, A0A3P3DI02)
  L-histidinol phosphate + H2O = L-histidinol + phosphate [RHEA:14465]
Step 9 of 9: histidinol dehydrogenase (EC 1.1.1.23). Genes: hisD (EG244_00815, A0A3P3E0H2)
  L-histidinol + 2 NAD(+) + H2O = L-histidine + 2 NADH + 3 H(+) [RHEA:20641]
